A KEGG organism pathway
Organism: Methylomonas koyamae (Prokaryotes > Bacteria > other Gammaproteobacteria > Methylomonas)
The steps and any description are KEGG's general ones. This genome's genes are matched to them by orthology.

Reaction sequence 1
(1) Acetyl-CoA <=> Acetyl phosphate. Acetyl-CoA + Orthophosphate <=> CoA + Acetyl phosphate (R00230, EC 2.3.1.8). Catalysed by phosphate acetyltransferase: MKLM6_1134.
(2) Acetyl phosphate <=> Acetate. ATP + Acetate <=> ADP + Acetyl phosphate (R00315, EC 2.7.2.1). Catalysed by acetate kinase: MKLM6_1132.

Reaction sequence 2 (genes listed for only part of it)
(1) Acetyl-CoA => Pyruvate. 2 Reduced ferredoxin + Acetyl-CoA + CO2 + 2 H+ <=> 2 Oxidized ferredoxin + Pyruvate + CoA (R01196, EC 1.2.7.1). Catalysed by pyruvate-ferredoxin/flavodoxin oxidoreductase: MKLM6_3175. Alternatively: Pyruvate + CoA + Oxidized flavodoxin <=> Acetyl-CoA + CO2 + Reduced flavodoxin (R10866, EC 1.2.8.1). Catalysed by pyruvate-ferredoxin/flavodoxin oxidoreductase: MKLM6_3175.
(2) Pyruvate => Phosphoenolpyruvate. ATP + Pyruvate + H2O <=> AMP + Phosphoenolpyruvate + Orthophosphate (R00199, EC 2.7.9.2). Catalysed by pyruvate, water dikinase: MKLM6_2697. Alternatively: ATP + Pyruvate + Orthophosphate <=> AMP + Phosphoenolpyruvate + Diphosphate (R00206, EC 2.7.9.1). Catalysed by pyruvate, orthophosphate dikinase: MKLM6_2522.
(3) Phosphoenolpyruvate => Oxaloacetate. Orthophosphate + Oxaloacetate <=> H2O + Phosphoenolpyruvate + CO2 (R00345, EC 4.1.1.31). Catalysed by phosphoenolpyruvate carboxylase: MKLM6_2542.
(4) Oxaloacetate => (S)-Malate. (S)-Malate + NAD+ <=> Oxaloacetate + NADH + H+ (R00342, EC 1.1.1.37). Catalysed by malate dehydrogenase: MKLM6_1851.
(5) (S)-Malate <=> Fumarate. (S)-Malate <=> Fumarate + H2O (R01082, EC 4.2.1.2). Catalysed by fumarate hydratase, class I: MKLM6_0402.
(6) Fumarate <=> Succinate. Quinone + Succinate <=> Hydroquinone + Fumarate (R02164, EC 1.3.5.1). Catalysed by succinate dehydrogenase flavoprotein subunit: MKLM6_1985; succinate dehydrogenase iron-sulfur subunit: MKLM6_1986; succinate dehydrogenase cytochrome b subunit: MKLM6_1983; succinate dehydrogenase membrane anchor subunit: MKLM6_1984.
(7) Succinate => Succinyl-CoA. ATP + Succinate + CoA <=> ADP + Orthophosphate + Succinyl-CoA (R00405, EC 6.2.1.5). Catalysed by succinyl-CoA synthetase alpha subunit: MKLM6_3657; succinyl-CoA synthetase beta subunit: MKLM6_3656.
(8) Succinyl-CoA => 2-Oxoglutarate. Reaction R01197. No gene is listed for this step.
(9) 2-Oxoglutarate => Isocitrate. Isocitrate + NADP+ <=> 2-Oxoglutarate + CO2 + NADPH + H+ (R00267, EC 1.1.1.42). Catalysed by isocitrate dehydrogenase: MKLM6_4066.
(10) Isocitrate => cis-Aconitate. Isocitrate <=> cis-Aconitate + H2O (R01900, EC 4.2.1.3). Catalysed by aconitate hydratase 2 / 2-methylisocitrate dehydratase: MKLM6_2354.
(11) cis-Aconitate => Citrate. Citrate <=> cis-Aconitate + H2O (R01325, EC 4.2.1.3). Catalysed by aconitate hydratase 2 / 2-methylisocitrate dehydratase: MKLM6_2354.
(12) Citrate => (3S)-Citryl-CoA. Reaction R01322. No gene is listed for this step.
(13) (3S)-Citryl-CoA => Oxaloacetate + Acetyl-CoA. Reaction R00354. No gene is listed for this step.

Further reactions
- Acetyl-CoA => Malonyl-CoA. ATP + Acetyl-CoA + HCO3- <=> ADP + Orthophosphate + Malonyl-CoA (R00742, EC 6.4.1.2). Catalysed by acetyl-CoA carboxylase, biotin carboxylase subunit: MKLM6_1376; acetyl-CoA carboxylase carboxyl transferase subunit alpha: MKLM6_0882; acetyl-CoA carboxylase carboxyl transferase subunit beta: MKLM6_2493; acetyl-CoA carboxylase biotin carboxyl carrier protein: MKLM6_1375.
- L-Malyl-CoA <=> Acetyl-CoA + Glyoxylate (R00473, EC 4.1.3.24). Catalysed by malyl-CoA/(S)-citramalyl-CoA lyase: MKLM6_1752.
- Propanoyl-CoA => L-erythro-3-Methylmalyl-CoA. Propanoyl-CoA + Glyoxylate <=> L-erythro-3-Methylmalyl-CoA (R00934, EC 4.1.3.24). Catalysed by malyl-CoA/(S)-citramalyl-CoA lyase: MKLM6_1752.
- (3S)-Citramalyl-CoA <=> Acetyl-CoA + Pyruvate (R00237, EC 4.1.3.25). Catalysed by malyl-CoA/(S)-citramalyl-CoA lyase: MKLM6_1752.
- Formate + Tetrahydrofolate => 10-Formyltetrahydrofolate. Tetrahydrofolate + Formate + ATP <=> ADP + Orthophosphate + 10-Formyltetrahydrofolate (R00943, EC 6.3.4.3). Catalysed by formate--tetrahydrofolate ligase: MKLM6_0264, MKLM6_2042.
- 10-Formyltetrahydrofolate => 5,10-Methenyltetrahydrofolate. 5,10-Methenyltetrahydrofolate + H2O <=> 10-Formyltetrahydrofolate + H+ (R01655, EC 3.5.4.9). Catalysed by methenyltetrahydrofolate cyclohydrolase: MKLM6_2999.
- Acetate => Acetyl-CoA. ATP + Acetate + CoA <=> AMP + Diphosphate + Acetyl-CoA (R00235, EC 6.2.1.1). Catalysed by acetyl-CoA synthetase: MKLM6_2189.

Other genes on the map
- MKLM6_3890: pyruvate carboxylase subunit
- MKLM6_3889: pyruvate carboxylase subunit

This pathway is Carbon fixation pathways in prokaryotes - Methylomonas koyamae.
KEGG pathway mko00720
Class: Metabolism > Energy metabolism

Modules complete in this genome
- Phosphate acetyltransferase-acetate kinase pathway, acetyl-CoA => acetate (M00579)
